Organism: Lathyrus sativus

Inferred computationally, by protein orthology, from the curated rice pathway; names of forms and residue numbers follow that pathway's proteins.

Steps:

Step 1: Spermine synthase
dc-AdoMet + SPM => 5'-methylthioadenosine + SPN
Location: cytosol
Catalyst: spermidine synthase, spermine synthase activity (EC 2.5.1.22)
Where:
  dc-AdoMet = S-adenosylmethioninaminium
  SPM = spermidine(3+)
  5'-methylthioadenosine = 5'-S-methyl-5'-thioadenosine
  SPN = spermine(4+)
  spermidine synthase = any of gene-LATHSAT_LOCUS20596, gene-LATHSAT_LOCUS19898

Participating genes (2): gene-LATHSAT_LOCUS19898, gene-LATHSAT_LOCUS20596

Pathway: Spermine biosynthesis
Plant Reactome R-LST-1119317; GO: spermine biosynthetic process (GO:0006597)

Part of: Amine and polyamine biosynthesis